Organism: Rattus norvegicus (translated from human by orthology)
Modification: phosphorylation
Evidence: text mining, prediction, high-throughput screens or automatic expansion of pathway diagrams; not curated as such by hand; the effect may be indirect

Proteins and sites reported downstream:
- Esr1: Ser123 [REACH; PMID 16168121]
- Foxo3: Thr32 [REACH; PMID 22848740]

Upstream protein: Pgr